Sulfur metabolism in Nocardia crassostreae NBRC 100342
Subsystem of EMBL GEMs Nocardia crassostreae NBRC 100342, a genome-scale metabolic model of Nocardia crassostreae NBRC 100342. It holds 4 reactions and 4 genes.
The model file names no subsystems; reactions are grouped by the subsystem or pathway that their identifiers have in BiGG, VMH, KEGG or MetaCyc, so a group may be only a fragment of its pathway.

1. FMNH2 dependent monooxygenase (FDMOtau)
   Reduced FMN + O2 + Taurine → Aminoacetaldehyde + FMN + H+ + H2O + Sulfite  (cytosol)
   Genes: WP_067539133.1

2. Aminoacetaldehyde oxidation (ALDD31)
   Aminoacetaldehyde + H2O + Nicotinamide adenine dinucleotide → Glycine + 2 H+ + Nicotinamide adenine dinucleotide - reduced  (cytosol)
   Genes: WP_067538387.1

3. MSHAMID
   H2O + Bimane conjugated mycothiol (mtb) → 1D-myo-inositol 2-deoxy-D-glucopyranoside + Acetyl-cystine-bimane  (cytosol)
   Genes: WP_067534178.1

4. Mycothiol synthase (MSHS)
   Acetyl-CoA + Cys-1D-myo-inositol 2-deoxy-D-glucopyranoside → Coenzyme A + Mycothiol (reduced)  (cytosol)
   Genes: WP_067531136.1